Organism: Capsicum annuum
Source: MapMan bin assignment (PLAZA 5.0)

Genes assigned to this bin (1):
- CAN.G19.2

MapMan bin: Chromatin organisation > nucleosome remodeling > INO80 chromatin remodeling complex > component ARP5
Identifier: 12.4.3.2
Parent bin: Chromatin organisation > nucleosome remodeling > INO80 chromatin remodeling complex
